# Cell cycle organisation > organellar DNA replication > RNA primer removal > plastidial RNA exonuclease

Organism: Phyllostachys edulis
Source: MapMan bin assignment (PLAZA 5.0)

Genes assigned to this bin (1):
- PH02Gene27839

Identifier: 13.5.6.1
Parent bin: Cell cycle organisation > organellar DNA replication > RNA primer removal
